# Xylene degradation - Gordonia abscondita MP11Mi
KEGG pathway gabs00622
Organism: Gordonia abscondita MP11Mi
Genes are placed on KEGG's reference pathway by orthology. The organism may not use every step.
Only part of this genome's gene assignments is listed here.
Class: Metabolism > Xenobiotics biodegradation and metabolism

## Reactions
* Acetaldehyde <=> Acetyl-CoA. Acetaldehyde + CoA + NAD+ <=> Acetyl-CoA + NADH + H+ (R00228, EC 1.2.1.10). Catalysed by acetaldehyde dehydrogenase: dmpF (MP11Mi_29460).
